Organism: Anthoceros agrestis
Source: MapMan bin assignment (PLAZA 5.0)

Genes assigned to this bin (1):
- AagrBONN_evm.TU.Sc2ySwM_228.96

MapMan bin: Protein homeostasis > protein quality control > ER Quality Control (ERQC) machinery > BiP chaperone system > co-chaperone (ERdj3a)
Identifier: 19.1.1.2.2
Parent bin: Protein homeostasis > protein quality control > ER Quality Control (ERQC) machinery > BiP chaperone system
